One subsystem of Lelliottia_amnigena_S13_bc13_testmultiplegenomes (TheMEMOLab/SalmonMicrobialGenomeAtlas_SMGA), a genome-scale metabolic model of Lelliottia amnigena: 6 reactions and 9 genes.
The model file names no subsystems; reactions are grouped by the subsystem or pathway that their identifiers have in BiGG, VMH, KEGG or MetaCyc, so a group may be only a fragment of its pathway.

1. carbonate hydro lyase carbon dioxide forming, EC 4.2.1.1
   H+ + Bicarbonate <=> H2O + CO2  (cytosol)
   Genes: (Lelliottia_amnigena_S13_bc13__testmultiplegenomes.RAST.CDS.1833 or Lelliottia_amnigena_S13_bc13__testmultiplegenomes.RAST.CDS.3077) or Lelliottia_amnigena_S13_bc13__testmultiplegenomes.RAST.CDS.4418

2. ammonia NAD plus oxidoreductase, EC 1.7.1.10, 1.7.99.1
   H2O + Ammonium + NAD+ <=> 2 H+ + NADH + hdxlamn  (cytosol)
   Genes: Lelliottia_amnigena_S13_bc13__testmultiplegenomes.RAST.CDS.2347

3. NIRBD RXNc, EC 1.6.6.-, 1.7.1.15, 1.7.1.4
   5 H+ + 3 NADH + Nitrite => 2 H2O + Ammonium + 3 NAD+  (cytosol)
   Genes: Lelliottia_amnigena_S13_bc13__testmultiplegenomes.RAST.CDS.4303 and Lelliottia_amnigena_S13_bc13__testmultiplegenomes.RAST.CDS.931 and (Lelliottia_amnigena_S13_bc13__testmultiplegenomes.RAST.CDS.4304 or Lelliottia_amnigena_S13_bc13__testmultiplegenomes.RAST.CDS.930)

4. Nitrite reductase NADPH, EC 1.7.1.4
   5 H+ + 3 NADPH + Nitrite => 2 H2O + Ammonium + 3 NADP+  (cytosol)
   Genes: Lelliottia_amnigena_S13_bc13__testmultiplegenomes.RAST.CDS.4303 or (Lelliottia_amnigena_S13_bc13__testmultiplegenomes.RAST.CDS.4304 or Lelliottia_amnigena_S13_bc13__testmultiplegenomes.RAST.CDS.930)

5. nitrous oxide NAD plus oxidoreductase, EC 1.7.1.14
   H+ + NADH + 2 Nitric oxide => H2O + NAD+ + Nitrous oxide  (cytosol)
   Genes: Lelliottia_amnigena_S13_bc13__testmultiplegenomes.RAST.CDS.5030

6. carbamate hydro lyase, EC 3.5.1.110, 4.2.1.104
   2 H+ + cbmt => CO2 + Ammonium  (cytosol)
   Genes: unknown gene

Genes: Lelliottia_amnigena_S13_bc13__testmultiplegenomes.RAST.CDS.1833, Lelliottia_amnigena_S13_bc13__testmultiplegenomes.RAST.CDS.3077, Lelliottia_amnigena_S13_bc13__testmultiplegenomes.RAST.CDS.4418, Lelliottia_amnigena_S13_bc13__testmultiplegenomes.RAST.CDS.2347, Lelliottia_amnigena_S13_bc13__testmultiplegenomes.RAST.CDS.4303, Lelliottia_amnigena_S13_bc13__testmultiplegenomes.RAST.CDS.931, Lelliottia_amnigena_S13_bc13__testmultiplegenomes.RAST.CDS.4304, Lelliottia_amnigena_S13_bc13__testmultiplegenomes.RAST.CDS.930, Lelliottia_amnigena_S13_bc13__testmultiplegenomes.RAST.CDS.5030

Subsystem: Nitrogen metabolism